Organism: Schaalia cardiffensis F0333. Proteins placed by automatic annotation (unreviewed entries).

Sub-pathway: L-tryptophan from chorismate
Step 4 of 5: indole-3-glycerol-phosphate synthase (EC 4.1.1.48). Genes: trpC (HMPREF9004_1470, N6W4V0)
  1-(2-carboxyphenylamino)-1-deoxy-D-ribulose 5-phosphate + H(+) = (1S,2R)-1-C-(indol-3-yl)glycerol 3-phosphate + CO2 + H2O [RHEA:23476]
Step 5 of 5: tryptophan synthase (EC 4.2.1.20). Genes: trpB (HMPREF9004_0047, N6XD24)
  (1S,2R)-1-C-(indol-3-yl)glycerol 3-phosphate + L-serine = D-glyceraldehyde 3-phosphate + L-tryptophan + H2O [RHEA:10532]

Pathway: L-tryptophan biosynthesis (amino-acid biosynthesis) in Schaalia cardiffensis F0333.
